Caffeine metabolism in Gallus gallus
Subsystem of Path2Models BMID000000141254, a genome-scale metabolic model of Gallus gallus. It holds 6 reactions and 4 genes.
The model assigns no subsystems; reactions are grouped by the KEGG pathway of their KEGG reaction, so a group may be only a fragment of its pathway. Arrows are two-way because the pipeline did not curate directions.

reaction | equation | compartment | EC | gene rule | PMID
1-methylxanthine:oxygen oxidoreductase | hydrogen peroxide + 1-methyluric acid <=> 1-methyl-7H-xanthine + H2O + dioxygen | intracellular | 1.17.3.2 | XDH | -
3,7-dimethylxanthine:oxygen oxidoreductase | H2O + dioxygen + theobromine <=> hydrogen peroxide + 3,7-dimethyluric acid | intracellular | 1.17.3.2 | XDH | -
7-methylxanthine:oxygen oxidoreductase | H2O + dioxygen + 7-methylxanthine <=> hydrogen peroxide + 7-methylurate | intracellular | 1.17.3.2 | XDH | -
1,7-dimethylxanthine:oxygen oxidoreductase | H2O + dioxygen + 1,7-dimethylxanthine <=> hydrogen peroxide + 1,7-dimethyluric acid | intracellular | 1.17.3.2 | XDH | -
R07945 | 1,7-dimethylxanthine <=> 1,7-dimethyluric acid | intracellular | 1.14.14.1 | XDH | -
R07940 | 1,7-dimethylxanthine <=> 5-acetamido-6-formamido-3-methyluracil | intracellular | 2.3.1.5 | PNAT10 or LNAT or PNAT3 | -